Coenzyme A biosynthesis in Priestia veravalensis

Class: Cofactor biosynthesis. Proteins placed by automatic annotation (unreviewed entries).

Sub-pathway: CoA from (R)-pantothenate
Step 1 of 5: pantothenate kinase (EC 2.7.1.33). Genes: coaX (AS180_17155, A0A0V8JI07)
  (R)-pantothenate + ATP = (R)-4'-phosphopantothenate + ADP + H(+) [RHEA:16373]
Step 3 of 5: phosphopantothenoylcysteine decarboxylase (EC 4.1.1.36); phosphopantothenate--cysteine ligase (CTP) (EC 6.3.2.5). Genes: coaBC (AS180_01045, A0A0V8JRL9)
  N-[(R)-4-phosphopantothenoyl]-L-cysteine + H(+) = (R)-4'-phosphopantetheine + CO2 [RHEA:16793]
  (R)-4'-phosphopantothenate + L-cysteine + CTP = N-[(R)-4-phosphopantothenoyl]-L-cysteine + CMP + diphosphate + H(+) [RHEA:19397]
Step 4 of 5: pantetheine-phosphate adenylyltransferase (EC 2.7.7.3). Genes: coaD (AS180_01335, A0A0V8JRP2)
  (R)-4'-phosphopantetheine + ATP + H(+) = 3'-dephospho-CoA + diphosphate [RHEA:19801]
Step 5 of 5: dephospho-CoA kinase (EC 2.7.1.24). Genes: coaE (AS180_12050, A0A0V8JKZ6)
  3'-dephospho-CoA + ATP = ADP + CoA + H(+) [RHEA:18245]
